fatty acid elongation -- saturated

Organism: Olea europaea var. sylvestris
Source: Oeuropaea_sylvestrisCyc enzyme list, placed on PMN pathways by enzyme name (computationally predicted pathway/genome database)

Identifier: FASYN-ELONG-PWY
Pathway class: Fatty Acid Biosynthesis
Linked pathways: an acetoacetyl-[acp] -> fatty acid biosynthesis initiation I
Evidence in the reference record: experimental

Summary (from the reference record of this pathway):
The existence of this pathway in Arabidopsis is supported by literature evidence. The computational assignments of enzymes and genes to the pathway remain to be validated. Condensing enzymes, KAS I and KAS II are responsible for the elongation steps from C4 to C16, and from C16 to C18, respectively.

Reactions in order:
1. a 2,3,4-saturated fatty acyl-[acp] + a malonyl-[acp] + H+ => a 3-oxoacyl-[acyl-carrier protein] + CO2 + a soluble [acyl-carrier protein] (EC 2.3.1.179, 2.3.1.41; 3-OXOACYL-ACP-SYNTH-RXN)
   no enzyme is linked to this step in the database
2. a 3-oxoacyl-[acyl-carrier protein] + NADPH + H+ => a (3R)-3-hydroxyacyl-[acyl-carrier protein] + NADP+ (EC 1.1.1.100; 3-OXOACYL-ACP-REDUCT-RXN)
   enzyme: 3-oxoacyl-[ACP] reductase, encoded by Oeu041688.5, Oeu020313.1, Oeu027948.1, Oeu043613.1, Oeu038668.1
3. a (3R)-3-hydroxyacyl-[acyl-carrier protein] => a trans-2-enoyl-[acyl-carrier protein] + H2O (EC 4.2.1.59; 3-HYDROXYDECANOYL-ACP-DEHYDR-RXN)
   enzyme: 3-hydroxyacyl-[acp] dehydratase, encoded by Oeu007954.1
4. a trans-2-enoyl-[acyl-carrier protein] + NADH + H+ => a 2,3,4-saturated fatty acyl-[acp] + NAD+ (EC 1.3.1.9; ENOYL-ACP-REDUCT-NADH-RXN)
   enzyme: 2,3,4-saturated fatty acyl-[acp]:NAD+ oxidoreductase, encoded by Oeu064292.1, Oeu007768.1, Oeu024460.1, Oeu007975.1
5. NADPH + a trans-2-enoyl-[acyl-carrier protein] + H+ => a 2,3,4-saturated fatty acyl-[acp] + NADP+ (EC 1.3.1.10, 1.3.1.104, 1.3.1.39; ENOYL-ACP-REDUCT-NADPH-RXN)
   enzyme: 2,3,4-saturated fatty acyl-[acp] dehydrogenase, encoded by Oeu051855.1
   follows step 3

Genes (11): Oeu041688.5, Oeu020313.1, Oeu027948.1, Oeu043613.1, Oeu038668.1, Oeu007954.1, Oeu064292.1, Oeu007768.1, Oeu024460.1, Oeu007975.1, Oeu051855.1
